DTDP-L-rhamnose biosynthesis in Paracoccus aminovorans

Class: Carbohydrate biosynthesis. Proteins placed by automatic annotation (unreviewed entries).

Member: dTDP-4-dehydrorhamnose 3,5-epimerase (EC 5.1.3.13). Genes: SAMN04488021_13140 (A0A1I3CJR6)
  dTDP-4-dehydro-6-deoxy-alpha-D-glucose = dTDP-4-dehydro-beta-L-rhamnose [RHEA:16969]
Member: dTDP-4-dehydrorhamnose reductase (EC 1.1.1.133). Genes: SAMN04488021_13138 (A0A1I3CJY2)
  dTDP-beta-L-rhamnose + NADP(+) = dTDP-4-dehydro-beta-L-rhamnose + NADPH + H(+) [RHEA:21796]
